One subsystem of Gut microbiome atlas model msp_0912, a genome-scale metabolic model of unclassified Clostridiales 5 (metagenomic species pangenome msp_0912): 14 reactions.
The model file names no subsystems; reactions are grouped by the subsystem or pathway that their identifiers have in BiGG, VMH, KEGG or MetaCyc, so a group may be only a fragment of its pathway.

1. UTP:alpha-D-glucose-1-phosphate uridylyltransferase, EC 2.7.7.9
   UTP + Glucose-1-phosphate <-> PPi + UDP-glucose  (cytosol)

2. UDPglucose:NAD+ oxidoreductase, EC 1.1.1.22
   H2O + 2 NAD + UDP-glucose -> 2 NADH + 3 H+ + UDPglucuronate  (cytosol)

3. D-xylose:NADP+ 1-oxidoreductase, EC 1.1.1.179
   NADP + Xylose <-> NADPH + H+ + D-Xylonolactone  (cytosol)

4. ATP:D-ribulose 5-phosphotransferase, EC 2.7.1.16, 2.7.1.47
   ATP + D-Ribulose -> ADP + D-Ribulose5-phosphate  (cytosol)

5. 2-Dehydro-3-deoxy-D-gluconate:NAD+ 5-oxidoreductase, EC 1.1.1.125, 1.1.1.127
   NADH + H+ + 2,5-Diketo-3-deoxy-D-gluconate -> NAD + 2-keto-3-deoxygluconate  (cytosol)

6. ATP:D-xylulose 5-phosphotransferase, EC 2.7.1.17
   ATP + D-Lyxulose -> ADP + D-Xylulose5-phosphate  (cytosol)

7. ATP:L-xylulose 5-phosphotransferase, EC 2.7.1.53
   ATP + L-Lyxulose -> ADP + L-Xylulose 5-phosphate  (cytosol)

8. ATP:L-ribulose 5-phosphotransferase, EC 2.7.1.16
   ATP + L-Ribulose -> ADP + L-ribulose-5-phosphate  (cytosol)

9. 3-Dehydro-L-gulonate:NAD+ 2-oxidoreductase, EC 1.1.1.130
   NADH + H+ + 2,3-Dioxo-L-gulonate -> NAD + 3-Dehydro-L-gulonate  (cytosol)

10. ATP:3-dehydro-L-gulonate 6-phosphotransferase, EC 2.7.1.53
   ATP + 3-Dehydro-L-gulonate -> ADP + 3-keto-L-gulonate-6-phosphate  (cytosol)

11. 3-Dehydro-L-gulonate:NADP+ 2-oxidoreductase, EC 1.1.1.130
   NADPH + H+ + 2,3-Dioxo-L-gulonate -> NADP + 3-Dehydro-L-gulonate  (cytosol)

12. D-mannonate hydro-lyase, EC 4.2.1.8
   D-Mannonate -> H2O + 2-keto-3-deoxygluconate  (cytosol)

13. beta-D-Glucuronoside glucuronosohydrolase, EC 3.2.1.31
   H2O + Glucuronide -> Alcohol + Glucuronate  (cytosol)

14. D-Glucuronate ketol-isomerase, EC 5.3.1.12
   Glucuronate <-> D-Fructuronate  (cytosol)

Subsystem: Pentose and glucuronate interconversions